EMBL GEMs Ensifer aridi TW10: Transport, Inner Membrane (part 2 of 2)
Organism: Ensifer aridi TW10
141 reactions and 135 genes.
The model file names no subsystems; reactions are grouped by the subsystem or pathway that their identifiers have in BiGG, VMH, KEGG or MetaCyc, so a group may be only a fragment of its pathway.

77. Phosphatidate transport via ABC system (n-C12:0, periplasm) (PA120abcpp)
   ATP [cytosol] + H2O [cytosol] + 1,2-didodecanoyl-sn-glycerol 3-phosphate [cytosol] -> ADP [cytosol] + H+ [cytosol] + Phosphate [cytosol] + 1,2-didodecanoyl-sn-glycerol 3-phosphate [periplasm]
   Genes: WP_026612656.1 or WP_026613672.1

78. Phosphatidate transport via ABC system (n-C14:0, periplasm) (PA140abcpp)
   ATP [cytosol] + H2O [cytosol] + 1,2-ditetradecanoyl-sn-glycerol 3-phosphate [cytosol] -> ADP [cytosol] + H+ [cytosol] + Phosphate [cytosol] + 1,2-ditetradecanoyl-sn-glycerol 3-phosphate [periplasm]
   Genes: WP_026612656.1 or WP_026613672.1

79. Phosphatidate transport via ABC system (n-C14:1, periplasm) (PA141abcpp)
   ATP [cytosol] + H2O [cytosol] + 1,2-ditetradec-7-enoyl-sn-glycerol 3-phosphate [cytosol] -> ADP [cytosol] + H+ [cytosol] + Phosphate [cytosol] + 1,2-ditetradec-7-enoyl-sn-glycerol 3-phosphate [periplasm]
   Genes: WP_026612656.1 or WP_026613672.1

80. Phosphatidate transport via ABC system (n-C16:0, periplasm) (PA160abcpp)
   ATP [cytosol] + H2O [cytosol] + 1,2-dihexadecanoyl-sn-glycerol 3-phosphate [cytosol] -> ADP [cytosol] + H+ [cytosol] + Phosphate [cytosol] + 1,2-dihexadecanoyl-sn-glycerol 3-phosphate [periplasm]
   Genes: WP_026612656.1 or WP_026613672.1

81. Phosphatidate transport via ABC system (n-C16:1, periplasm) (PA161abcpp)
   ATP [cytosol] + H2O [cytosol] + 1,2-dihexadec-9-enoyl-sn-glycerol 3-phosphate [cytosol] -> ADP [cytosol] + H+ [cytosol] + Phosphate [cytosol] + 1,2-dihexadec-9-enoyl-sn-glycerol 3-phosphate [periplasm]
   Genes: WP_026612656.1 or WP_026613672.1

82. Phosphatidate transport via ABC system (n-C18:0, periplasm) (PA180abcpp)
   ATP [cytosol] + H2O [cytosol] + 1,2-dioctadecanoyl-sn-glycerol 3-phosphate [cytosol] -> ADP [cytosol] + H+ [cytosol] + Phosphate [cytosol] + 1,2-dioctadecanoyl-sn-glycerol 3-phosphate [periplasm]
   Genes: WP_026612656.1 or WP_026613672.1

83. Phosphatidate transport via ABC system (n-C18:1, periplasm) (PA181abcpp)
   ATP [cytosol] + H2O [cytosol] + 1,2-dioctadec-11-enoyl-sn-glycerol 3-phosphate [cytosol] -> ADP [cytosol] + H+ [cytosol] + Phosphate [cytosol] + 1,2-dioctadec-11-enoyl-sn-glycerol 3-phosphate [periplasm]
   Genes: WP_026612656.1 or WP_026613672.1

84. Phenylacetic acid transport via sodium symport MSF (PACt3)
   Sodium [periplasm] + Phenylacetic acid [periplasm] <-> Sodium [cytosol] + Phenylacetic acid [cytosol]

85. Phosphatidylethanolamine transport via ABC system (n-C12:0, periplasm) (PE120abcpp)
   ATP [cytosol] + H2O [cytosol] + Phosphatidylethanolamine (didodecanoyl, n-C12:0) [cytosol] -> ADP [cytosol] + H+ [cytosol] + Phosphate [cytosol] + Phosphatidylethanolamine (didodecanoyl, n-C12:0) [periplasm]
   Genes: WP_026612656.1 or WP_026613672.1

86. Phosphatidylethanolamine transport via ABC system (n-C14:0, periplasm) (PE140abcpp)
   ATP [cytosol] + H2O [cytosol] + Phosphatidylethanolamine (ditetradecanoyl, n-C14:0) [cytosol] -> ADP [cytosol] + H+ [cytosol] + Phosphate [cytosol] + Phosphatidylethanolamine (ditetradecanoyl, n-C14:0) [periplasm]
   Genes: WP_026612656.1 or WP_026613672.1

87. Phosphatidylethanolamine transport via ABC system (n-C14:1, periplasm) (PE141abcpp)
   ATP [cytosol] + H2O [cytosol] + Phosphatidylethanolamine (ditetradec-7-enoyl, n-C14:1) [cytosol] -> ADP [cytosol] + H+ [cytosol] + Phosphate [cytosol] + Phosphatidylethanolamine (ditetradec-7-enoyl, n-C14:1) [periplasm]
   Genes: WP_026612656.1 or WP_026613672.1

88. Phosphatidylethanolamine transport via ABC system (n-C16:0, periplasm) (PE160abcpp)
   ATP [cytosol] + H2O [cytosol] + Phosphatidylethanolamine (dihexadecanoyl, n-C16:0) [cytosol] -> ADP [cytosol] + H+ [cytosol] + Phosphate [cytosol] + Phosphatidylethanolamine (dihexadecanoyl, n-C16:0) [periplasm]
   Genes: WP_026612656.1 or WP_026613672.1

89. Phosphatidylethanolamine transport via ABC system (n-C16:1, periplasm) (PE161abcpp)
   ATP [cytosol] + H2O [cytosol] + Phosphatidylethanolamine (dihexadec-9enoyl, n-C16:1) [cytosol] -> ADP [cytosol] + H+ [cytosol] + Phosphate [cytosol] + Phosphatidylethanolamine (dihexadec-9enoyl, n-C16:1) [periplasm]
   Genes: WP_026612656.1 or WP_026613672.1

90. Phosphatidylethanolamine transport via ABC system (n-C18:0, periplasm) (PE180abcpp)
   ATP [cytosol] + H2O [cytosol] + Phosphatidylethanolamine (dioctadecanoyl, n-C18:0) [cytosol] -> ADP [cytosol] + H+ [cytosol] + Phosphate [cytosol] + Phosphatidylethanolamine (dioctadecanoyl, n-C18:0) [periplasm]
   Genes: WP_026612656.1 or WP_026613672.1

91. Phosphatidylethanolamine transport via ABC system (n-C18:1, periplasm) (PE181abcpp)
   ATP [cytosol] + H2O [cytosol] + Phosphatidylethanolamine (dioctadec-11-enoyl, n-C18:1) [cytosol] -> ADP [cytosol] + H+ [cytosol] + Phosphate [cytosol] + Phosphatidylethanolamine (dioctadec-11-enoyl, n-C18:1) [periplasm]
   Genes: WP_026612656.1 or WP_026613672.1

92. Phosphatidylglycerol transport via ABC system (n-C12:0, periplasm) (PG120abcpp)
   ATP [cytosol] + H2O [cytosol] + Phosphatidylglycerol (didodecanoyl, n-C12:0) [cytosol] -> ADP [cytosol] + H+ [cytosol] + Phosphate [cytosol] + Phosphatidylglycerol (didodecanoyl, n-C12:0) [periplasm]
   Genes: WP_026612656.1 or WP_026613672.1

93. Phosphatidylglycerol transport via ABC system (n-C14:0, periplasm) (PG140abcpp)
   ATP [cytosol] + H2O [cytosol] + Phosphatidylglycerol (ditetradecanoyl, n-C14:0) [cytosol] -> ADP [cytosol] + H+ [cytosol] + Phosphate [cytosol] + Phosphatidylglycerol (ditetradecanoyl, n-C14:0) [periplasm]
   Genes: WP_026612656.1 or WP_026613672.1

94. Phosphatidylglycerol transport via ABC system (n-C14:1, periplasm) (PG141abcpp)
   ATP [cytosol] + H2O [cytosol] + Phosphatidylglycerol (ditetradec-7-enoyl, n-C14:1) [cytosol] -> ADP [cytosol] + H+ [cytosol] + Phosphate [cytosol] + Phosphatidylglycerol (ditetradec-7-enoyl, n-C14:1) [periplasm]
   Genes: WP_026612656.1 or WP_026613672.1

95. Phosphatidylglycerol transport via ABC system (n-C16:0, periplasm) (PG160abcpp)
   ATP [cytosol] + H2O [cytosol] + Phosphatidylglycerol (dihexadecanoyl, n-C16:0) [cytosol] -> ADP [cytosol] + H+ [cytosol] + Phosphate [cytosol] + Phosphatidylglycerol (dihexadecanoyl, n-C16:0) [periplasm]
   Genes: WP_026612656.1 or WP_026613672.1

96. Phosphatidylglycerol transport via ABC system (n-C16:1, periplasm) (PG161abcpp)
   ATP [cytosol] + H2O [cytosol] + Phosphatidylglycerol (dihexadec-9-enoyl, n-C16:1) [cytosol] -> ADP [cytosol] + H+ [cytosol] + Phosphate [cytosol] + Phosphatidylglycerol (dihexadec-9-enoyl, n-C16:1) [periplasm]
   Genes: WP_026612656.1 or WP_026613672.1

97. Phosphatidylglycerol transport via ABC system (n-C18:0, periplasm) (PG180abcpp)
   ATP [cytosol] + H2O [cytosol] + Phosphatidylglycerol (dioctadecanoyl, n-C18:0) [cytosol] -> ADP [cytosol] + H+ [cytosol] + Phosphate [cytosol] + Phosphatidylglycerol (dioctadecanoyl, n-C18:0) [periplasm]
   Genes: WP_026612656.1 or WP_026613672.1

98. Phosphatidylglycerol transport via ABC system (n-C18:1, periplasm) (PG181abcpp)
   ATP [cytosol] + H2O [cytosol] + Phosphatidylglycerol (dioctadec-11-enoyl, n-C18:1) [cytosol] -> ADP [cytosol] + H+ [cytosol] + Phosphate [cytosol] + Phosphatidylglycerol (dioctadec-11-enoyl, n-C18:1) [periplasm]
   Genes: WP_026612656.1 or WP_026613672.1

99. Phosphatidylglycerophosphate transport via ABC system (n-C12:0, periplasm) (PGP120abcpp)
   ATP [cytosol] + H2O [cytosol] + Phosphatidylglycerophosphate (didodecanoyl, n-C12:0) [cytosol] -> ADP [cytosol] + H+ [cytosol] + Phosphate [cytosol] + Phosphatidylglycerophosphate (didodecanoyl, n-C12:0) [periplasm]
   Genes: WP_026612656.1 or WP_026613672.1

100. Phosphatidylglycerophosphate transport via ABC system (n-C14:0, periplasm) (PGP140abcpp)
   ATP [cytosol] + H2O [cytosol] + Phosphatidylglycerophosphate (ditetradecanoyl, n-C14:0) [cytosol] -> ADP [cytosol] + H+ [cytosol] + Phosphate [cytosol] + Phosphatidylglycerophosphate (ditetradecanoyl, n-C14:0) [periplasm]
   Genes: WP_026612656.1 or WP_026613672.1

101. Phosphatidylglycerophosphate transport via ABC system (n-C14:1, periplasm) (PGP141abcpp)
   ATP [cytosol] + H2O [cytosol] + Phosphatidylglycerophosphate (ditetradec-7-enoyl, n-C14:1) [cytosol] -> ADP [cytosol] + H+ [cytosol] + Phosphate [cytosol] + Phosphatidylglycerophosphate (ditetradec-7-enoyl, n-C14:1) [periplasm]
   Genes: WP_026612656.1 or WP_026613672.1

102. Phosphatidylglycerophosphate transport via ABC system (n-C16:0, periplasm) (PGP160abcpp)
   ATP [cytosol] + H2O [cytosol] + Phosphatidylglycerophosphate (dihexadecanoyl, n-C16:0) [cytosol] -> ADP [cytosol] + H+ [cytosol] + Phosphate [cytosol] + Phosphatidylglycerophosphate (dihexadecanoyl, n-C16:0) [periplasm]
   Genes: WP_026612656.1 or WP_026613672.1

103. Phosphatidylglycerophosphate transport via ABC system (n-C16:1, periplasm) (PGP161abcpp)
   ATP [cytosol] + H2O [cytosol] + Phosphatidylglycerophosphate (dihexadec-9-enoyl, n-C16:1) [cytosol] -> ADP [cytosol] + H+ [cytosol] + Phosphate [cytosol] + Phosphatidylglycerophosphate (dihexadec-9-enoyl, n-C16:1) [periplasm]
   Genes: WP_026612656.1 or WP_026613672.1

104. Phosphatidylglycerophosphate transport via ABC system (n-C18:0, periplasm) (PGP180abcpp)
   ATP [cytosol] + H2O [cytosol] + Phosphatidylglycerophosphate (dioctadecanoyl, n-C18:0) [cytosol] -> ADP [cytosol] + H+ [cytosol] + Phosphate [cytosol] + Phosphatidylglycerophosphate (dioctadecanoyl, n-C18:0) [periplasm]
   Genes: WP_026612656.1 or WP_026613672.1

105. Phosphatidylglycerophosphate transport via ABC system (n-C18:1, periplasm) (PGP181abcpp)
   ATP [cytosol] + H2O [cytosol] + Phosphatidylglycerophosphate (dioctadec-11-enoyl, n-C18:1) [cytosol] -> ADP [cytosol] + H+ [cytosol] + Phosphate [cytosol] + Phosphatidylglycerophosphate (dioctadec-11-enoyl, n-C18:1) [periplasm]
   Genes: WP_026612656.1 or WP_026613672.1

106. Inorganic diphosphatase (one proton translocation) (periplasm) (PPA_1pp), EC 3.6.1.1
   H2O [cytosol] + Diphosphate [cytosol] -> 2 Phosphate [cytosol] + H+ [periplasm]
   Genes: WP_026612562.1

107. Na+/Propionate symporter (periplasm) (PPAt4pp)
   Sodium [periplasm] + Propionate (n-C3:0) [periplasm] -> Sodium [cytosol] + Propionate (n-C3:0) [cytosol]

108. 3-phenylpropionate transport via proton symport, reversible (periplasm) (PPPNt2rpp)
   H+ [periplasm] + Phenylpropanoate [periplasm] <-> H+ [cytosol] + Phenylpropanoate [cytosol]
   Genes: WP_026613943.1

109. L-proline transport via ABC system (periplasm) (PROabcpp)
   ATP [cytosol] + H2O [cytosol] + L-Proline [periplasm] -> ADP [cytosol] + H+ [cytosol] + Phosphate [cytosol] + L-Proline [cytosol]
   Genes: (WP_026614373.1 and WP_026614374.1 and WP_051440468.1) or (WP_026617987.1 and WP_026617988.1 and WP_026617989.1) or (WP_026614284.1 and WP_026614285.1 and WP_026614286.1 and WP_026614287.1)

110. L-proline reversible transport via proton symport (periplasm) (PROt2rpp)
   H+ [periplasm] + L-Proline [periplasm] <-> H+ [cytosol] + L-Proline [cytosol]
   Genes: WP_026615318.1 or WP_026617419.1

111. L-Prolinylglycine (Pro-Gly) transport via ABC system (periplasm) (PROGLYabcpp)
   ATP [cytosol] + H2O [cytosol] + L-Prolinylglycine [periplasm] -> ADP [cytosol] + H+ [cytosol] + Phosphate [cytosol] + L-Prolinylglycine [cytosol]
   Genes: WP_026613151.1 and WP_026613152.1 and WP_026613153.1 and WP_026613154.1 and WP_077068062.1

112. Psicoselysine transport via proton symport (periplasm) (PSCLYSt2pp)
   H+ [periplasm] + Psicoselysine [periplasm] -> H+ [cytosol] + Psicoselysine [cytosol]

113. Putrescine transport via ABC system (periplasm) (PTRCabcpp), EC 3.6.3.31
   ATP [cytosol] + H2O [cytosol] + Putrescine [periplasm] -> ADP [cytosol] + H+ [cytosol] + Phosphate [cytosol] + Putrescine [cytosol]
   Genes: WP_026615934.1 or (WP_026613167.1 and WP_026613168.1 and WP_026613169.1 and WP_026613170.1) or (WP_026615860.1 and WP_026617847.1 and WP_026617848.1 and WP_026618143.1) or (WP_026615931.1 and WP_026615932.1 and WP_026615934.1 and WP_026616927.1) or (WP_026617867.1 and WP_026617868.1 and WP_026617869.1 and WP_026617870.1)

114. D-ribose transport via ABC system (periplasm) (RIBabcpp), EC 3.6.3.17
   ATP [cytosol] + H2O [cytosol] + D-Ribose [periplasm] -> ADP [cytosol] + H+ [cytosol] + Phosphate [cytosol] + D-Ribose [cytosol]
   Genes: WP_026615066.1 or (WP_026615079.1 and WP_026615080.1 and WP_026615081.1) or (WP_026613370.1 and WP_026615079.1 and WP_026615081.1 and WP_026615082.1) or (WP_026615079.1 and WP_026615080.1 and WP_026615081.1 and WP_026615082.1)

115. Salmochelin S4 transport via ABC system periplasm (SALCHS4abcpp)
   ATP [cytosol] + H2O [cytosol] + Salmochelin-S4 [cytosol] -> ADP [cytosol] + H+ [cytosol] + Phosphate [cytosol] + Salmochelin-S4 [periplasm]
   Genes: WP_026615156.1

116. Sulfite transport via ABC system (periplasm) (SO3abcpp)
   ATP [cytosol] + H2O [cytosol] + Sulfite [periplasm] -> ADP [cytosol] + H+ [cytosol] + Phosphate [cytosol] + Sulfite [cytosol]
   Genes: WP_026616576.1 and WP_026616577.1 and WP_026616578.1 and WP_026616579.1

117. Succinate transport via proton symport (2 H) (periplasm) (SUCCt2_2pp)
   2 H+ [periplasm] + Succinate [periplasm] -> 2 H+ [cytosol] + Succinate [cytosol]
   Genes: WP_026615630.1

118. D Tartrate facilitated transport periplasm (TARTRDtpp)
   D-tartrate [periplasm] <-> D-tartrate [cytosol]

119. Taurine transport via ABC system (periplasm) (TAURabcpp), EC 3.6.3.36
   ATP [cytosol] + H2O [cytosol] + Taurine [periplasm] -> ADP [cytosol] + H+ [cytosol] + Phosphate [cytosol] + Taurine [cytosol]
   Genes: WP_026613393.1 and WP_026613394.1 and WP_026614997.1

120. L-tyrosine reversible transport via proton symport (periplasm) (TYRt2rpp)
   H+ [periplasm] + L-Tyrosine [periplasm] <-> H+ [cytosol] + L-Tyrosine [cytosol]
   Genes: WP_026614098.1 or WP_026616328.1

121. UHBZ1t LPAREN pp RPAREN (UHBZ1t_pp)
   H+ [periplasm] + 4-Hydroxybenzoate [periplasm] <-> 4-Hydroxybenzoate [cytosol] + H+ [cytosol]

122. Urea transport via facilitate diffusion (periplasm) (UREAtpp)
   Urea [periplasm] <-> Urea [cytosol]

123. L-valine transport via ABC system (periplasm) (VALabcpp)
   ATP [cytosol] + H2O [cytosol] + L-Valine [periplasm] -> ADP [cytosol] + H+ [cytosol] + Phosphate [cytosol] + L-Valine [cytosol]
   Genes: (WP_026614284.1 and WP_026614285.1 and WP_026614286.1 and WP_026614287.1) or (WP_026612882.1 and WP_026618121.1 and WP_026618122.1 and WP_026618123.1 and WP_026618124.1) or (WP_026615578.1 and WP_026615579.1 and WP_026617225.1 and WP_026617226.1 and WP_026617227.1)

124. L-arginine transport via ABC system (periplasm) (ARGabcpp), EC 3.6.3.21
   ATP [cytosol] + H2O [cytosol] + L-Arginine [periplasm] -> ADP [cytosol] + L-Arginine [cytosol] + H+ [cytosol] + Phosphate [cytosol]
   Genes: (WP_026614834.1 and WP_026615380.1) or (WP_026613911.1 and WP_026616785.1 and WP_026617248.1 and WP_026617543.1) or (WP_026614284.1 and WP_026614285.1 and WP_026614286.1 and WP_026614287.1)

125. Arginine/ornithine antiporter (periplasm) (ARGORNt7pp)
   Ornithine [cytosol] + L-Arginine [periplasm] <-> L-Arginine [cytosol] + Ornithine [periplasm]
   Genes: WP_026615675.1

126. L-arginine transport out via proton antiport (cytoplasm to periplasm) (ARGt3pp)
   L-Arginine [cytosol] + H+ [periplasm] -> H+ [cytosol] + L-Arginine [periplasm]
   Genes: WP_026614857.1

127. Ornithine transport via ABC system (periplasm) (ORNabcpp), EC 3.6.3.21
   ATP [cytosol] + H2O [cytosol] + Ornithine [periplasm] -> ADP [cytosol] + H+ [cytosol] + Ornithine [cytosol] + Phosphate [cytosol]
   Genes: WP_026613911.1 and WP_026616785.1 and WP_026617248.1 and WP_026617543.1

128. L-cysteine uptake via ABC system (periplasm) (CYSabcpp), EC 3.6.3.21
   ATP [cytosol] + H2O [cytosol] + L-Cysteine [periplasm] -> ADP [cytosol] + L-Cysteine [cytosol] + H+ [cytosol] + Phosphate [cytosol]
   Genes: WP_026615352.1 and WP_026615353.1 and WP_026618174.1

129. L-cysteine export via facilitated transport (CYStpp)
   L-Cysteine [cytosol] -> L-Cysteine [periplasm]
   Genes: WP_026617712.1 or WP_026617801.1

130. Glutathione export via ABC system (cytoplasm to periplasm) (GTHRDabc2pp)
   ATP [cytosol] + Reduced glutathione [cytosol] + H2O [cytosol] -> ADP [cytosol] + H+ [cytosol] + Phosphate [cytosol] + Reduced glutathione [periplasm]
   Genes: WP_081744179.1

131. Reduced glutathione via ABC system (periplasm) (GTHRDabcpp)
   ATP [cytosol] + H2O [cytosol] + Reduced glutathione [periplasm] -> ADP [cytosol] + Reduced glutathione [cytosol] + H+ [cytosol] + Phosphate [cytosol]
   Genes: WP_026615013.1 and WP_026616698.1 and WP_026617581.1 and WP_051440707.1

132. Indole transport via proton symport, irreversible (periplasm) (INDOLEt2pp)
   H+ [cytosol] + Indole [cytosol] -> H+ [periplasm] + Indole [periplasm]
   Genes: WP_026616736.1 or (WP_026616735.1 and WP_026616736.1) or (WP_026614248.1 and WP_026616735.1 and WP_026616736.1)

133. Indole transport via proton symport, reversible (periplasm) (INDOLEt2rpp)
   H+ [periplasm] + Indole [periplasm] <-> H+ [cytosol] + Indole [cytosol]

134. L-lysine transport via ABC system (periplasm) (LYSabcpp), EC 3.6.3.21
   ATP [cytosol] + H2O [cytosol] + L-Lysine [periplasm] -> ADP [cytosol] + H+ [cytosol] + L-Lysine [cytosol] + Phosphate [cytosol]
   Genes: (WP_026614834.1 and WP_026615380.1) or (WP_026613141.1 and WP_026613910.1 and WP_026613911.1 and WP_046117308.1) or (WP_026613911.1 and WP_026616785.1 and WP_026617248.1 and WP_026617543.1) or (WP_026614612.1 and WP_026616785.1 and WP_026617543.1 and WP_026617544.1)

135. L-lysine transport out via proton antiport (cytoplasm to periplasm) (LYSt3pp)
   L-Lysine [cytosol] + H+ [periplasm] -> H+ [cytosol] + L-Lysine [periplasm]
   Genes: WP_026614857.1 or WP_026617035.1

136. Melibiose transport in via symport (periplasm) (MELIBt2pp)
   H+ [periplasm] + Melibiose [periplasm] -> H+ [cytosol] + Melibiose [cytosol]

137. Melibiose transport in via antiport (periplasm) (MELIBt3ipp)
   Melibiose [cytosol] + H+ [periplasm] -> H+ [cytosol] + Melibiose [periplasm]
   Genes: WP_026615650.1 or WP_034885250.1

138. Spermidine transport via ABC system (periplasm) (SPMDabcpp), EC 3.6.3.31
   ATP [cytosol] + H2O [cytosol] + Spermidine [periplasm] -> ADP [cytosol] + H+ [cytosol] + Phosphate [cytosol] + Spermidine [cytosol]
   Genes: (WP_026615860.1 and WP_026617847.1 and WP_026617848.1 and WP_026618143.1) or (WP_026615931.1 and WP_026615932.1 and WP_026615934.1 and WP_026616927.1) or (WP_026617867.1 and WP_026617868.1 and WP_026617869.1 and WP_026617870.1)

139. Spermidine transport out via proton antiport (periplasm) (SPMDt3pp)
   Spermidine [cytosol] + H+ [periplasm] -> H+ [cytosol] + Spermidine [periplasm]
   Genes: WP_026614126.1 and WP_026614127.1

140. L-threonine transport via ABC system (periplasm) (THRabcpp)
   ATP [cytosol] + H2O [cytosol] + L-Threonine [periplasm] -> ADP [cytosol] + H+ [cytosol] + Phosphate [cytosol] + L-Threonine [cytosol]
   Genes: WP_026612882.1 and WP_026618121.1 and WP_026618122.1 and WP_026618123.1 and WP_026618124.1

141. L-threonine efflux transport via proton antiport (periplasm) (THRt2pp)
   L-Threonine [cytosol] + H+ [periplasm] -> H+ [cytosol] + L-Threonine [periplasm]
   Genes: WP_026614856.1 or WP_026615811.1